# Porphyrin metabolism - Alicyclobacillus mengziensis
KEGG pathway afx00860
Organism: Alicyclobacillus mengziensis (Prokaryotes > Bacteria > Bacilli > Alicyclobacillus)
Derived from the reference map by orthology, which does not show that the pathway is active here.
Class: Metabolism > Metabolism of cofactors and vitamins

Heme biosynthesis, bacteria, glutamyl-tRNA => coproporphyrin III => heme (module M00926, complete in this genome)
1. L-Glutamyl-tRNA(Glu) => (S)-4-Amino-5-oxopentanoate. L-Glutamyl-tRNA(Glu) + NADPH + H+ <=> (S)-4-Amino-5-oxopentanoate + tRNA(Glu) + NADP+ (R04109, EC 1.2.1.70). Catalysed by glutamyl-tRNA reductase: JZ786_15470.
2. (S)-4-Amino-5-oxopentanoate => 5-Aminolevulinate. 5-Aminolevulinate <=> (S)-4-Amino-5-oxopentanoate (R02272, EC 5.4.3.8). Catalysed by glutamate-1-semialdehyde 2,1-aminomutase: hemL (JZ786_15445), JZ786_16760.
3. 5-Aminolevulinate => Porphobilinogen. 2 5-Aminolevulinate <=> Porphobilinogen + 2 H2O (R00036, EC 4.2.1.24). Catalysed by porphobilinogen synthase: hemB (JZ786_15450).
4. Porphobilinogen => Hydroxymethylbilane. 4 Porphobilinogen + H2O <=> Hydroxymethylbilane + 4 Ammonia (R00084, EC 2.5.1.61). Catalysed by hydroxymethylbilane synthase: hemC (JZ786_15460).
5. Hydroxymethylbilane => Uroporphyrinogen III. Hydroxymethylbilane <=> Uroporphyrinogen III + H2O (R03165, EC 4.2.1.75). Catalysed by uroporphyrinogen-III synthase: JZ786_15455; uroporphyrinogen III methyltransferase / synthase: cobA (JZ786_06475).
6. Uroporphyrinogen III => Coproporphyrinogen III. Uroporphyrinogen III <=> Coproporphyrinogen III + 4 CO2 (R03197, EC 4.1.1.37). Catalysed by uroporphyrinogen decarboxylase: hemE (JZ786_17065).
7. Coproporphyrinogen III => Coproporphyrin III. Coproporphyrinogen III + 3 Oxygen <=> Coproporphyrin III + 3 Hydrogen peroxide (R04178, EC 1.3.3.15). Catalysed by protoporphyrinogen/coproporphyrinogen III oxidase: hemG (JZ786_14075), hemG (JZ786_17075).
8. Coproporphyrin III => Fe-coproporphyrin III. Fe-coproporphyrin III + 2 H+ <=> Coproporphyrin III + Fe2+ (R11329, EC 4.99.1.9). Catalysed by protoporphyrin/coproporphyrin ferrochelatase: JZ786_17070.
9. Fe-coproporphyrin III => Heme. Fe-coproporphyrin III + 2 Hydrogen peroxide <=> Heme + 2 CO2 + 4 H2O (R11522, EC 1.3.98.5). Catalysed by hydrogen peroxide-dependent heme synthase: JZ786_08640.

Cobalamin biosynthesis, anaerobic, uroporphyrinogen III => sirohydrochlorin => cobyrinate a,c-diamide (module M00924, partly present)
1. Uroporphyrinogen III => Precorrin 2. 2 S-Adenosyl-L-methionine + Uroporphyrinogen III <=> 2 S-Adenosyl-L-homocysteine + Precorrin 2 (R03194, EC 2.1.1.107). Catalysed by uroporphyrinogen III methyltransferase / synthase: cobA.
2. Precorrin 2 => Sirohydrochlorin. Reaction R03947. No gene is listed for this step.
3. Sirohydrochlorin => Cobalt-sirohydrochlorin. Sirohydrochlorin + Cobalt ion <=> Cobalt-sirohydrochlorin + 2 H+ (R05807, EC 4.99.1.3). Catalysed by sirohydrochlorin cobaltochelatase: JZ786_06470.
4. Cobalt-sirohydrochlorin => Cobalt-factor III. Cobalt-sirohydrochlorin + S-Adenosyl-L-methionine <=> Cobalt-factor III + S-Adenosyl-L-homocysteine (R05808, EC 2.1.1.151). Catalysed by precorrin-2/cobalt-factor-2 C20-methyltransferase: cobI (JZ786_06505).
5. Cobalt-factor III => Cobalt-precorrin 4. S-Adenosyl-L-methionine + Cobalt-factor III + Reduced acceptor <=> S-Adenosyl-L-homocysteine + Cobalt-precorrin 4 + Acceptor (R11580, EC 2.1.1.272). Catalysed by cobalt-factor III methyltransferase: cobJ (JZ786_06480).
6. Cobalt-precorrin 4 => Cobalt-precorrin 5A. Cobalt-precorrin 4 + S-Adenosyl-L-methionine <=> Cobalt-precorrin 5A + S-Adenosyl-L-homocysteine (R05810, EC 2.1.1.271). Catalysed by precorrin-4/cobalt-precorrin-4 C11-methyltransferase: cobM (JZ786_06510).
7. Cobalt-precorrin 5A => Cobalt-precorrin 5B. Cobalt-precorrin 5A + H2O <=> Cobalt-precorrin 5B + Acetaldehyde (R07772, EC 3.7.1.12). Catalysed by cobalt-precorrin 5A hydrolase: JZ786_06515.
8. Cobalt-precorrin 5B => Cobalt-precorrin 6. Cobalt-precorrin 5B + S-Adenosyl-L-methionine <=> Cobalt-precorrin 6 + S-Adenosyl-L-homocysteine (R07773, EC 2.1.1.195). Catalysed by cobalt-precorrin-5B (C1)-methyltransferase: JZ786_06495.
9. Cobalt-precorrin 6 => Cobalt-dihydro-precorrin 6. Cobalt-precorrin 6 + NADH + H+ <=> Cobalt-dihydro-precorrin 6 + NAD+ (R05812, EC 1.3.1.106). Catalysed by precorrin-6A/cobalt-precorrin-6A reductase: cobK (JZ786_06485).
10. Cobalt-dihydro-precorrin 6 => Cobalt-precorrin 7. Cobalt-dihydro-precorrin 6 + S-Adenosyl-L-methionine <=> Cobalt-precorrin 7 + S-Adenosyl-L-homocysteine + CO2 (R07774, EC 2.1.1.196). Catalysed by precorrin-6B C5,15-methyltransferase / cobalt-precorrin-6B C5,C15-methyltransferase: cbiE (JZ786_06500).
11. Cobalt-precorrin 7 => Cobalt-precorrin 8. Cobalt-precorrin 7 + S-Adenosyl-L-methionine <=> Cobalt-precorrin 8 + S-Adenosyl-L-homocysteine (R07775, EC 2.1.1.289). Catalysed by precorrin-6B C5,15-methyltransferase / cobalt-precorrin-6B C5,C15-methyltransferase: cbiE.
12. Cobalt-precorrin 8 <=> Cobyrinate (R05814, EC 5.4.99.60). Catalysed by precorrin-8X/cobalt-precorrin-8 methylmutase: JZ786_06490.
13. Cobyrinate => Cob(II)yrinate a,c diamide. Cobyrinate + 2 L-Glutamine + 2 ATP + 2 H2O <=> Cob(II)yrinate a,c diamide + 2 L-Glutamate + 2 ADP + 2 Orthophosphate (R05815, EC 6.3.5.11). Catalysed by cobyrinic acid a,c-diamide synthase: JZ786_00005, JZ786_06520, JZ786_07560, JZ786_18890.

Cobalamin biosynthesis, cobyrinate a,c-diamide => cobalamin (module M00122, partly present)
1. Cob(II)yrinate a,c diamide => Adenosyl cobyrinate a,c diamide. 2 ATP + 2 Cob(II)yrinate a,c diamide + [Reduced NADPH---hemoprotein reductase] <=> 2 Triphosphate + 2 Adenosyl cobyrinate a,c diamide + [Oxidized NADPH---hemoprotein reductase] (R12184, EC 2.5.1.17). Catalysed by cob(I)alamin adenosyltransferase: JZ786_00055, JZ786_07510, JZ786_15710, JZ786_19730.
2. Adenosyl cobyrinate a,c diamide => Adenosyl cobyrinate hexaamide. Adenosyl cobyrinate a,c diamide + 4 L-Glutamine + 4 ATP + 4 H2O <=> Adenosyl cobyrinate hexaamide + 4 L-Glutamate + 4 Orthophosphate + 4 ADP (R05225, EC 6.3.5.10). Catalysed by adenosylcobyric acid synthase: JZ786_24460, JZ786_07565, JZ786_18885.
3. Adenosyl cobyrinate hexaamide => Adenosyl cobinamide. ATP + Adenosyl cobyrinate hexaamide + (R)-1-Aminopropan-2-ol <=> ADP + Orthophosphate + Adenosyl cobinamide (R07302, EC 6.3.1.10). Catalysed by adenosylcobinamide-phosphate synthase: cobD (JZ786_00025), cobD (JZ786_07540).
4. Adenosyl cobinamide => Adenosyl cobinamide phosphate. Adenosyl cobinamide + ATP <=> Adenosyl cobinamide phosphate + ADP (R05221, EC 2.7.1.156). Catalysed by adenosylcobinamide kinase / adenosylcobinamide-phosphate guanylyltransferase: cobU (JZ786_00030), cobU (JZ786_07535). Alternatively: Adenosyl cobinamide + GTP <=> Adenosyl cobinamide phosphate + GDP (R06558, EC 2.7.1.156). Catalysed by adenosylcobinamide kinase / adenosylcobinamide-phosphate guanylyltransferase: cobU.
  Alternative to steps 3-4: Adenosyl cobyrinate hexaamide => Adenosyl cobinamide phosphate. Adenosyl cobyrinate hexaamide + D-1-Aminopropan-2-ol O-phosphate + ATP <=> Adenosyl cobinamide phosphate + ADP + Orthophosphate (R06529, EC 6.3.1.10). Catalysed by adenosylcobinamide-phosphate synthase: cobD.
5. Adenosyl cobinamide phosphate => Adenosine-GDP-cobinamide. Adenosyl cobinamide phosphate + GTP <=> Adenosine-GDP-cobinamide + Diphosphate (R05222, EC 2.7.7.62). Catalysed by adenosylcobinamide kinase / adenosylcobinamide-phosphate guanylyltransferase: cobU.
6. New starting compound: Dimethylbenzimidazole => N1-(5-Phospho-alpha-D-ribosyl)-5,6-dimethylbenzimidazole. Nicotinate D-ribonucleotide + Dimethylbenzimidazole <=> Nicotinate + N1-(5-Phospho-alpha-D-ribosyl)-5,6-dimethylbenzimidazole + H+ (R04148, EC 2.4.2.21). Catalysed by nicotinate-nucleotide--dimethylbenzimidazole phosphoribosyltransferase: cobT (JZ786_06450), cobT (JZ786_07505).
7. N1-(5-Phospho-alpha-D-ribosyl)-5,6-dimethylbenzimidazole => alpha-Ribazole. Reaction R04594. No gene is listed for this step.
8. Adenosine-GDP-cobinamide + alpha-Ribazole => Cobamide coenzyme. Cobamide coenzyme + GMP <=> Adenosine-GDP-cobinamide + alpha-Ribazole (R05223, EC 2.7.8.26). Catalysed by adenosylcobinamide-GDP ribazoletransferase: cobS (JZ786_00020), cobS (JZ786_07545).

Heme biosynthesis, plants and bacteria, glutamate => heme (module M00121, partly present)
1. L-Glutamate => L-Glutamyl-tRNA(Glu). Reaction R05578. No gene is listed for this step.
2. L-Glutamyl-tRNA(Glu) => (S)-4-Amino-5-oxopentanoate. Reaction R04109 (JZ786_15470), as in step 1 of module M00926.
3. (S)-4-Amino-5-oxopentanoate => 5-Aminolevulinate. Reaction R02272 (hemL, JZ786_16760), as in step 2 of module M00926.
4. 5-Aminolevulinate => Porphobilinogen. Reaction R00036 (hemB), as in step 3 of module M00926.
5. Porphobilinogen => Hydroxymethylbilane. Reaction R00084 (hemC), as in step 4 of module M00926.
6. Hydroxymethylbilane => Uroporphyrinogen III. Reaction R03165 (JZ786_15455, cobA), as in step 5 of module M00926.
7. Uroporphyrinogen III => Coproporphyrinogen III. Reaction R03197 (hemE), as in step 6 of module M00926.
8. Coproporphyrinogen III => Protoporphyrinogen IX. Reaction R03220 or R06895. No gene is listed for this step.
9. Protoporphyrinogen IX => Protoporphyrin. Protoporphyrinogen IX + 3 Oxygen <=> Protoporphyrin + 3 Hydrogen peroxide (R03222, EC 1.3.3.4). Catalysed by protoporphyrinogen/coproporphyrinogen III oxidase: hemG.
10. Protoporphyrin => Heme. Protoporphyrin + Fe2+ <=> Heme + 2 H+ (R00310, EC 4.98.1.1). Catalysed by protoporphyrin/coproporphyrin ferrochelatase: JZ786_17070.

Cobalamin biosynthesis, aerobic, uroporphyrinogen III => precorrin 2 => cobyrinate a,c-diamide (module M00925, partly present)
1. Uroporphyrinogen III => Precorrin 2. Reaction R03194 (cobA), as in step 1 of module M00924.
2. Precorrin 2 => Precorrin 3A. S-Adenosyl-L-methionine + Precorrin 2 <=> S-Adenosyl-L-homocysteine + Precorrin 3A + H+ (R03948, EC 2.1.1.130). Catalysed by precorrin-2/cobalt-factor-2 C20-methyltransferase: cobI.
3. Precorrin 3A => Precorrin 3B. Reaction R05217. No gene is listed for this step.
4. Precorrin 3B => Precorrin 4. Reaction R05180. No gene is listed for this step.
5. Precorrin 4 => Precorrin 5. S-Adenosyl-L-methionine + Precorrin 4 <=> S-Adenosyl-L-homocysteine + Precorrin 5 (R05181, EC 2.1.1.133). Catalysed by precorrin-4/cobalt-precorrin-4 C11-methyltransferase: cobM.
6. Precorrin 5 => Precorrin 6X. Reaction R05219. No gene is listed for this step.
7. Precorrin 6X => Precorrin 6Y. Precorrin 6Y + NADP+ <=> Precorrin 6X + NADPH + H+ (R05150, EC 1.3.1.54). Catalysed by precorrin-6A/cobalt-precorrin-6A reductase: cobK.
8. Precorrin 6Y => Precorrin 8X. 2 S-Adenosyl-L-methionine + Precorrin 6Y <=> 2 S-Adenosyl-L-homocysteine + Precorrin 8X + CO2 (R05149, EC 2.1.1.132). Catalysed by precorrin-6B C5,15-methyltransferase / cobalt-precorrin-6B C5,C15-methyltransferase: cbiE.
9. Precorrin 8X <=> Hydrogenobyrinate (R05177, EC 5.4.99.61). Catalysed by precorrin-8X/cobalt-precorrin-8 methylmutase: JZ786_06490.
10. Hydrogenobyrinate => Hydrogenobyrinate a,c diamide. Hydrogenobyrinate + 2 L-Glutamine + 2 ATP + 2 H2O <=> Hydrogenobyrinate a,c diamide + 2 Orthophosphate + 2 L-Glutamate + 2 ADP (R05224, EC 6.3.5.9). Catalysed by cobyrinic acid a,c-diamide synthase: JZ786_00005, JZ786_06520, JZ786_07560, JZ786_18890.
11. Hydrogenobyrinate a,c diamide => Cob(II)yrinate a,c diamide. Reaction R05227. No gene is listed for this step.

Further reactions
  Fe-coproporphyrin III => Heme. Fe-coproporphyrin III + 2 S-Adenosyl-L-methionine <=> Heme + 2 CO2 + 2 5'-Deoxyadenosine + 2 L-Methionine (R12002, EC 1.3.98.6). Catalysed by AdoMet-dependent heme synthase: JZ786_04725, JZ786_20865.
  Cob(I)yrinate a,c diamide => Adenosyl cobyrinate a,c diamide. Cob(I)yrinate a,c diamide + ATP <=> Adenosyl cobyrinate a,c diamide + Triphosphate (R05220, EC 2.5.1.17). Catalysed by cob(I)alamin adenosyltransferase: JZ786_00055, JZ786_07510, JZ786_15710, JZ786_19730.
  Uroporphyrinogen I => Coproporphyrinogen I. Uroporphyrinogen I <=> Coproporphyrinogen I + 4 CO2 (R04972, EC 4.1.1.37). Catalysed by uroporphyrinogen decarboxylase: hemE.
  Bilirubin beta-diglucuronide => D-Urobilinogen. Bilirubin beta-diglucuronide + 2 H2O + 3 Reduced acceptor <=> D-Urobilinogen + 2 D-Glucuronate + 3 Acceptor (R04979, EC 3.2.1.31). Catalysed by beta-glucuronidase: uidA (JZ786_19450).
  Heme => Heme O. Heme + H2O + trans,trans-Farnesyl diphosphate <=> Heme O + Diphosphate (R07411, EC 2.5.1.141). Catalysed by heme o synthase: cyoE (JZ786_08755), JZ786_17635, JZ786_19845, JZ786_20825.
  Heme O => Heme A. Heme O + H2O + 2 Acceptor <=> Heme A + 2 Reduced acceptor (R07412, EC 1.17.99.9). Catalysed by heme a synthase: JZ786_17620, JZ786_17925, JZ786_21385.
  Heme => 5-Oxo-delta-bilirubin + Fe2+. Heme + 5 Reduced acceptor + 4 Oxygen <=> 5-Oxo-delta-bilirubin + Fe2+ + Formaldehyde + 5 Acceptor + 4 H2O (R10468, EC 1.14.99.48). Catalysed by heme oxygenase (staphylobilin-producing): JZ786_17525.
  Adenosyl cobinamide => Adenosyl cobyrinate hexaamide. Adenosyl cobyrinate hexaamide + (R)-1-Aminopropan-2-ol <=> Adenosyl cobinamide + H2O (R05226, EC 3.5.1.90). Catalysed by adenosylcobinamide hydrolase: JZ786_00050, JZ786_07515.
  Cob(I)alamin => Cobamide coenzyme. ATP + Cob(I)alamin <=> Triphosphate + Cobamide coenzyme (R01492, EC 2.5.1.17). Catalysed by cob(I)alamin adenosyltransferase: JZ786_00055, JZ786_07510, JZ786_15710, JZ786_19730.
  L-Threonine O-3-phosphate => D-1-Aminopropan-2-ol O-phosphate. L-Threonine O-3-phosphate <=> D-1-Aminopropan-2-ol O-phosphate + CO2 (R06530, EC 4.1.1.81). Catalysed by threonine-phosphate decarboxylase: JZ786_00015, JZ786_07550.
  Cobinamide => Adenosyl cobinamide. ATP + Cobinamide <=> Triphosphate + Adenosyl cobinamide (R07268, EC 2.5.1.17). Catalysed by cob(I)alamin adenosyltransferase: JZ786_00055, JZ786_07510, JZ786_15710, JZ786_19730.

Modules complete in this genome
  Heme biosynthesis, bacteria, glutamyl-tRNA => coproporphyrin III => heme (M00926)
